Organism: Burkholderia diffusa. Proteins placed by automatic annotation (unreviewed entries).

Member: 3-hydroxyisobutyrate dehydrogenase (EC 1.1.1.31). Genes: BDI24065_01185 (A0A6P2IB12), BDI24065_02339 (A0A6P2K2I7)
  3-hydroxy-2-methylpropanoate + NAD(+) = 2-methyl-3-oxopropanoate + NADH + H(+) [RHEA:17681]

Pathway: L-valine degradation (amino-acid degradation) in Burkholderia diffusa.
